# Protein biosynthesis > organelle machinery > translation elongation > elongation factor (EF-Ts)

Organism: Lolium perenne
Source: MapMan bin assignment (PLAZA 5.0)

Genes assigned to this bin (2):
- V3.Lp_chr5_0G4690
- V3.Lp_chr7_0.1G8640

Identifier: 17.7.4.2
Parent bin: Protein biosynthesis > organelle machinery > translation elongation
